UMP biosynthesis via salvage pathway in Belliella baltica DSM 15883

Class: Pyrimidine metabolism. Proteins placed by automatic annotation (unreviewed entries).

Other members. Genes: Belba_0630 (I3Z217)
